Organism: Oryza glaberrima
Source: OglaberrimaCyc enzyme list, placed on PMN pathways by enzyme name (computationally predicted pathway/genome database)

Reactions in order:
1. L-cysteine + hydrogen cyanide => hydrogen sulfide + 3-cyano-L-alanine + H+ (EC 4.4.1.9)
   enzyme: beta-cyanoalanine synthase, encoded by ORGLA04G0017100

Genes (1): ORGLA04G0017100

Pathway name: cyanide degradation

Identifier: P401-PWY
Pathway class: Degradation/Utilization/Assimilation - Other
Linked pathways: 3-cyano-L-alanine -> cyanide detoxification I; hydrogen cyanide -> ethylene biosynthesis I (plants)
Evidence in the reference record: experimental
References: PMID 10889265, 16593463, 5784950

Summary (from the reference record of this pathway):
General background: Cyanide is a byproduct of the biosynthesis of the plant hormone ethylene. The oxidation of the immediate precursor of ethylene, i.e. 1-aminocyclopropane-1-carboxylic acid produces cyanide which is converted to β-cyanoalanine [PMID 16593463] which is channeled towards asparagine biosynthesis (see cyanide detoxification I). β-cyanoalanine has also been found to be an effective defense molecule against a variety of predators [PMID 5784950]. About the pathway: Because of the catalytic activity of β-cyanoalanine synthase cyanide does not accumulate in plants but is metabolized and directed towards the formation of L-asparagine. The enzyme catalyzing the formation of the non-protein amino acid beta-cyanoalanine from cysteine and cyanide, i.e. β-cyanoalanine synthase has been partially purified and characterized in spinach and <Arabidopsis thaliana [PMID 10889265].
